A KEGG organism pathway
Organism: Sporomusa sphaeroides (Prokaryotes > Bacteria > other Bacillota > Sporomusa)
Derived from the reference map by orthology, which does not show that the pathway is active here.

Reactions
  Acetyl-CoA <=> Acetoacetyl-CoA. 2 Acetyl-CoA <=> CoA + Acetoacetyl-CoA (R00238, EC 2.3.1.9). Catalysed by acetyl-CoA C-acetyltransferase: thlA_1 (SPSPH_001550), thlA_2 (SPSPH_007500), thlA_3 (SPSPH_041940).
  (S)-3-Hydroxy-3-methylglutaryl-CoA => Acetoacetate + Acetyl-CoA. (S)-3-Hydroxy-3-methylglutaryl-CoA <=> Acetyl-CoA + Acetoacetate (R01360, EC 4.1.3.4). Catalysed by hydroxymethylglutaryl-CoA lyase: yngG (SPSPH_032150).
  4-Aminobutanoate <=> Succinate semialdehyde. 4-Aminobutanoate + 2-Oxoglutarate <=> Succinate semialdehyde + L-Glutamate (R01648, EC 2.6.1.19). Catalysed by 4-aminobutyrate aminotransferase: argD_2 (SPSPH_022970), davT (SPSPH_025750).
  Succinate <=> Fumarate. Quinone + Succinate <=> Hydroquinone + Fumarate (R02164, EC 1.3.5.1). Catalysed by succinate dehydrogenase iron-sulfur subunit: sdhB_2 (SPSPH_037050); succinate dehydrogenase cytochrome b subunit: sdhE_2 (SPSPH_037060).
  Pyruvate => Acetyl-CoA. Acetyl-CoA + Formate <=> CoA + Pyruvate (R00212, EC 2.3.1.54). Catalysed by formate C-acetyltransferase: pflB (SPSPH_034330).
  Pyruvate => (S)-2-Acetolactate. (S)-2-Acetolactate + CO2 <=> 2 Pyruvate (R00226, EC 2.2.1.6). Catalysed by acetolactate synthase I/II/III large subunit: ilvB_1 (SPSPH_023360), ilvB_2 (SPSPH_037740), ilvB_3 (SPSPH_042500); acetolactate synthase I/III small subunit: ilvH_1 (SPSPH_037730), ilvH_2 (SPSPH_042560).
  (R)-Acetoin <=> (R,R)-Butane-2,3-diol. (R,R)-Butane-2,3-diol + NAD+ <=> (R)-Acetoin + NADH + H+ (R02946, EC 1.1.1.4). Catalysed by (R,R)-butanediol dehydrogenase / meso-butanediol dehydrogenase / diacetyl reductase: ydjJ (SPSPH_028820); meso-butanediol dehydrogenase / (S,S)-butanediol dehydrogenase / diacetyl reductase: fabG_3 (SPSPH_028810).
  Diacetyl => (R)-Acetoin. (R)-Acetoin + NAD+ <=> Diacetyl + NADH + H+ (R02855, EC 1.1.1.303). Catalysed by (R,R)-butanediol dehydrogenase / meso-butanediol dehydrogenase / diacetyl reductase: ydjJ; meso-butanediol dehydrogenase / (S,S)-butanediol dehydrogenase / diacetyl reductase: fabG_3.
  Diacetyl => (S)-Acetoin. Diacetyl + NADH + H+ <=> (S)-Acetoin + NAD+ (R09078, EC 1.1.1.304). Catalysed by meso-butanediol dehydrogenase / (S,S)-butanediol dehydrogenase / diacetyl reductase: fabG_3.
  (S)-Acetoin <=> (S,S)-Butane-2,3-diol. (S,S)-Butane-2,3-diol + NAD+ <=> (S)-Acetoin + NADH + H+ (R03707, EC 1.1.1.76). Catalysed by meso-butanediol dehydrogenase / (S,S)-butanediol dehydrogenase / diacetyl reductase: fabG_3.
  Pyruvate => Acetyl-CoA. 2 Reduced ferredoxin + Acetyl-CoA + CO2 + 2 H+ <=> 2 Oxidized ferredoxin + Pyruvate + CoA (R01196, EC 1.2.7.1, 1.2.7.11). Catalysed by pyruvate ferredoxin oxidoreductase delta subunit: SPSPH_012450; 2-oxoglutarate/2-oxoacid ferredoxin oxidoreductase subunit alpha: korA_1 (SPSPH_002280), korA_2 (SPSPH_013240), padG (SPSPH_013720), korA_3 (SPSPH_016040), korA_4 (SPSPH_021210), korA_5 (SPSPH_029550), korA_6 (SPSPH_031760), korA_7 (SPSPH_032010), korA_8 (SPSPH_032120), SPSPH_038190; 2-oxoglutarate/2-oxoacid ferredoxin oxidoreductase subunit beta: SPSPH_002290, korB_1 (SPSPH_013250), SPSPH_013730, SPSPH_016050, korB_2 (SPSPH_021200), SPSPH_029540, korB_3 (SPSPH_031750), korB_4 (SPSPH_032000), SPSPH_032110; pyruvate-ferredoxin/flavodoxin oxidoreductase: SPSPH_013160, SPSPH_034630.
  Butanal => Butanoyl-CoA. Butanal + CoA + NAD+ <=> Butanoyl-CoA + NADH + H+ (R01172, EC 1.2.1.10, 1.2.1.87). Catalysed by acetaldehyde/propanal dehydrogenase: bphJ (SPSPH_044550).
  Butanoyl-CoA <=> Butanoylphosphate. Butanoyl-CoA + Orthophosphate <=> CoA + Butanoylphosphate (R01174, EC 2.3.1.19). Catalysed by phosphate butyryltransferase: pta_1 (SPSPH_013700), pta_2 (SPSPH_031680).
  Butanoyl-CoA => Crotonoyl-CoA. Butanoyl-CoA + FAD <=> FADH2 + Crotonoyl-CoA (R01175, EC 1.3.8.1). Catalysed by butyryl-CoA dehydrogenase: bcd (SPSPH_001540), SPSPH_007530, SPSPH_041870.
  Butanoic acid <=> Butanoylphosphate. ATP + Butanoic acid <=> ADP + Butanoylphosphate (R01688, EC 2.7.2.7). Catalysed by butyrate kinase: buk2_1 (SPSPH_000170), buk2_2 (SPSPH_018240), buk2_3 (SPSPH_031670).
  Crotonoyl-CoA <=> (S)-3-Hydroxybutanoyl-CoA. (S)-3-Hydroxybutanoyl-CoA <=> Crotonoyl-CoA + H2O (R03026, EC 4.2.1.150). Catalysed by short-chain-enoyl-CoA hydratase: crt (SPSPH_007520), SPSPH_041840.
  (S)-3-Hydroxybutanoyl-CoA <=> Acetoacetyl-CoA. (S)-3-Hydroxybutanoyl-CoA + NADP+ <=> Acetoacetyl-CoA + NADPH + H+ (R01976, EC 1.1.1.157). Catalysed by 3-hydroxybutyryl-CoA dehydrogenase: hbd_1 (SPSPH_001500), hbd_2 (SPSPH_007510), hbd_3 (SPSPH_041810), hbd_4 (SPSPH_041950).
  (R)-3-Hydroxybutanoyl-CoA <=> Crotonoyl-CoA. (R)-3-Hydroxybutanoyl-CoA <=> Crotonoyl-CoA + H2O (R03027, EC 4.2.1.55). Catalysed by 3-hydroxybutyryl-CoA dehydratase: phaJ (SPSPH_001510).
  Vinylacetyl-CoA <=> Crotonoyl-CoA (R03031, EC 5.3.3.3). Catalysed by 4-hydroxybutyryl-CoA dehydratase / vinylacetyl-CoA-Delta-isomerase: abfD (SPSPH_007470).
  Glutaconyl-1-CoA => Crotonoyl-CoA. Glutaconyl-1-CoA <=> Crotonoyl-CoA + CO2 (R03028, EC 1.3.8.6, 7.2.4.5). Catalysed by carboxybiotin decarboxylase: gcdB_1 (SPSPH_000580), gcdB_2 (SPSPH_014570); glutaconyl-CoA/methylmalonyl-CoA decarboxylase subunit gamma: gcdC (SPSPH_014560).
  4-Hydroxybutanoic acid <=> 4-Hydroxybutyryl-CoA. 4-Hydroxybutanoic acid + Acetyl-CoA <=> 4-Hydroxybutyryl-CoA + Acetate (R05336, EC 2.8.3.-). Catalysed by 4-hydroxybutyrate CoA-transferase: SPSPH_007400.
  4-Hydroxybutyryl-CoA <=> Crotonoyl-CoA. 4-Hydroxybutyryl-CoA <=> Crotonoyl-CoA + H2O (R10782, EC 4.2.1.120). Catalysed by 4-hydroxybutyryl-CoA dehydratase / vinylacetyl-CoA-Delta-isomerase: abfD.
  Succinyl-CoA <=> Succinate. Succinyl-CoA + Acetate <=> Acetyl-CoA + Succinate (R10343, EC 2.8.3.18). Catalysed by succinyl-CoA:acetate CoA-transferase: cat1_1 (SPSPH_002340), cat1_2 (SPSPH_014490).
  meso-2,3-Butanediol <=> (S)-Acetoin. meso-2,3-Butanediol + NAD+ <=> (S)-Acetoin + NADH + H+ (R10504, EC 1.1.1.-). Catalysed by (R,R)-butanediol dehydrogenase / meso-butanediol dehydrogenase / diacetyl reductase: ydjJ.
  meso-2,3-Butanediol <=> (R)-Acetoin. meso-2,3-Butanediol + NAD+ <=> (R)-Acetoin + NADH + H+ (R10505, EC 1.1.1.-). Catalysed by meso-butanediol dehydrogenase / (S,S)-butanediol dehydrogenase / diacetyl reductase: fabG_3.

This pathway is Butanoate metabolism - Sporomusa sphaeroides.
KEGG pathway ssph00650
Class: Metabolism > Carbohydrate metabolism
